Organism: Puccinia sorghi. Proteins placed by automatic annotation (unreviewed entries).

Member: deoxyhypusine monooxygenase (EC 1.14.99.29). Genes: LIA1 (VP01_1689g4, A0A0L6VFY1)
  [eIF5A protein]-deoxyhypusine + AH2 + O2 = [eIF5A protein]-hypusine + A + H2O [RHEA:14101]

Pathway: eIF5A hypusination (protein modification) in Puccinia sorghi.
